Histidine metabolism - Paenibacillus borealis
KEGG pathway pbd00340
Organism: Paenibacillus borealis (Prokaryotes > Bacteria > Bacilli > Paenibacillus)
The steps and any description are KEGG's general ones. This genome's genes are matched to them by orthology.
Class: Metabolism > Amino acid metabolism

Histidine biosynthesis, PRPP => histidine (module M00026, complete in this genome)
1. 5-Phospho-alpha-D-ribose 1-diphosphate <=> 1-(5-Phospho-D-ribosyl)-ATP. 1-(5-Phospho-D-ribosyl)-ATP + Diphosphate <=> ATP + 5-Phospho-alpha-D-ribose 1-diphosphate (R01071, EC 2.4.2.17). Catalysed by ATP phosphoribosyltransferase: PBOR_00760; ATP phosphoribosyltransferase regulatory subunit: PBOR_00755.
2. 1-(5-Phospho-D-ribosyl)-ATP => Phosphoribosyl-AMP. 1-(5-Phospho-D-ribosyl)-ATP + H2O <=> Phosphoribosyl-AMP + Diphosphate (R04035, EC 3.6.1.31). Catalysed by phosphoribosyl-AMP cyclohydrolase / phosphoribosyl-ATP pyrophosphohydrolase: PBOR_00790.
3. Phosphoribosyl-AMP => 5-(5-Phospho-D-ribosylaminoformimino)-1-(5-phosphoribosyl)-imidazole-4-carboxamide. Phosphoribosyl-AMP + H2O <=> 5-(5-Phospho-D-ribosylaminoformimino)-1-(5-phosphoribosyl)-imidazole-4-carboxamide (R04037, EC 3.5.4.19). Catalysed by phosphoribosyl-AMP cyclohydrolase / phosphoribosyl-ATP pyrophosphohydrolase: PBOR_00790.
4. 5-(5-Phospho-D-ribosylaminoformimino)-1-(5-phosphoribosyl)-imidazole-4-carboxamide <=> N-(5'-Phospho-D-1'-ribulosylformimino)-5-amino-1-(5''-phospho-D-ribosyl)-4-imidazolecarboxamide (R04640, EC 5.3.1.16). Catalysed by phosphoribosylformimino-5-aminoimidazole carboxamide ribotide isomerase: PBOR_00780.
5. N-(5'-Phospho-D-1'-ribulosylformimino)-5-amino-1-(5''-phospho-D-ribosyl)-4-imidazolecarboxamide => D-erythro-1-(Imidazol-4-yl)glycerol 3-phosphate. N-(5'-Phospho-D-1'-ribulosylformimino)-5-amino-1-(5''-phospho-D-ribosyl)-4-imidazolecarboxamide + L-Glutamine <=> D-erythro-1-(Imidazol-4-yl)glycerol 3-phosphate + 1-(5'-Phosphoribosyl)-5-amino-4-imidazolecarboxamide + L-Glutamate (R04558, EC 4.3.2.10). Catalysed by imidazole glycerol-phosphate synthase subunit HisF: PBOR_00785; imidazole glycerol-phosphate synthase subunit HisH: hisH (PBOR_00775).
6. D-erythro-1-(Imidazol-4-yl)glycerol 3-phosphate => 3-(Imidazol-4-yl)-2-oxopropyl phosphate. D-erythro-1-(Imidazol-4-yl)glycerol 3-phosphate <=> 3-(Imidazol-4-yl)-2-oxopropyl phosphate + H2O (R03457, EC 4.2.1.19). Catalysed by imidazoleglycerol-phosphate dehydratase: PBOR_00770.
7. 3-(Imidazol-4-yl)-2-oxopropyl phosphate <=> L-Histidinol phosphate. L-Histidinol phosphate + 2-Oxoglutarate <=> 3-(Imidazol-4-yl)-2-oxopropyl phosphate + L-Glutamate (R03243, EC 2.6.1.9). Catalysed by histidinol-phosphate aminotransferase: PBOR_23250.
8. L-Histidinol phosphate => L-Histidinol. L-Histidinol phosphate + H2O <=> L-Histidinol + Orthophosphate (R03013, EC 3.1.3.15). Catalysed by histidinol-phosphatase (PHP family): PBOR_00795, PBOR_29825.
9. L-Histidinol => L-Histidinal. L-Histidinol + NAD+ <=> L-Histidinal + NADH + H+ (R03012, EC 1.1.1.23). Catalysed by histidinol dehydrogenase: PBOR_00765.
10. L-Histidinal => L-Histidine. L-Histidinal + H2O + NAD+ <=> L-Histidine + NADH + H+ (R01163, EC 1.1.1.23). Catalysed by histidinol dehydrogenase: PBOR_00765.

Histidine degradation, histidine => N-formiminoglutamate => glutamate (module M00045, partly present)
1. L-Histidine => Urocanate. L-Histidine <=> Urocanate + Ammonia (R01168, EC 4.3.1.3). Catalysed by histidine ammonia-lyase: PBOR_06045, PBOR_08955.
2. Urocanate => 4-Imidazolone-5-propanoate. 4-Imidazolone-5-propanoate <=> Urocanate + H2O (R02914, EC 4.2.1.49). Catalysed by urocanate hydratase: PBOR_06055, PBOR_08945.
3. 4-Imidazolone-5-propanoate => N-Formimino-L-glutamate. 4-Imidazolone-5-propanoate + H2O <=> N-Formimino-L-glutamate (R02288, EC 3.5.2.7). Catalysed by imidazolonepropionase: PBOR_06060.
4. N-Formimino-L-glutamate => N-Formyl-L-glutamate. Reaction R02286. No gene is listed for this step.
5. N-Formyl-L-glutamate => L-Glutamate. Reaction R00525. No gene is listed for this step.

Further reactions
- Imidazole-4-acetaldehyde => Imidazole-4-acetate. Imidazole-4-acetaldehyde + NAD+ + H2O <=> Imidazole-4-acetate + NADH + H+ (R04065, EC 1.2.1.3). Catalysed by aldehyde dehydrogenase (NAD+): PBOR_18055, PBOR_34610.

Compounds on the reference map, across all species
L-Glutamate; 2-Oxoglutarate; L-Aspartate; 5-Phospho-alpha-D-ribose 1-diphosphate; L-Histidine; Carnosine; Histamine; N-Formimino-L-glutamate; Urocanate; L-Histidinol; N-Formyl-L-aspartate; N-Formyl-L-glutamate; L-Histidinol phosphate; N(pi)-Methyl-L-histidine; beta-Alanyl-N(pi)-methyl-L-histidine; 3-(Imidazol-4-yl)-2-oxopropyl phosphate; L-Histidinal; 1-(5-Phospho-D-ribosyl)-ATP; Phosphoribosyl-AMP; Imidazole-4-acetate; Imidazol-5-yl-pyruvate; N-Formimino-L-aspartate; 4-Imidazolone-5-propanoate; 1-(5-Phosphoribosyl)imidazole-4-acetate; D-erythro-1-(Imidazol-4-yl)glycerol 3-phosphate; 1-(5'-Phosphoribosyl)-5-amino-4-imidazolecarboxamide; 5-(5-Phospho-D-ribosylaminoformimino)-1-(5-phosphoribosyl)-imidazole-4-carboxamide; N-(5'-Phospho-D-1'-ribulosylformimino)-5-amino-1-(5''-phospho-D-ribosyl)-4-imidazolecarboxamide; N-Methylhistamine; Imidazole-4-acetaldehyde; (1-Ribosylimidazole)-4-acetate; 4-Imidazolone-5-acetate; 4-(beta-Acetylaminoethyl)imidazole; Hydantoin-5-propionate; Imidazole lactate; Ergothioneine; Thiourocanic acid; 4-Oxoglutaramate; Hercynine; Methylimidazole acetaldehyde; Methylimidazoleacetic acid; N-Carbamyl-L-glutamate; Isoglutamine; Formylisoglutamine; Dihydrourocanate; S-(Hercyn-2-yl)-L-cysteine S-oxide; gamma-L-Glutamyl-S-(hercyn-2-yl)-L-cysteine S-oxide

Modules complete in this genome
- Histidine biosynthesis, PRPP => histidine (M00026)

Related pathways
- Pentose phosphate pathway; Purine metabolism; Alanine, aspartate and glutamate metabolism
